One subsystem of AGORA2 Bacteroides sp D2, a genome-scale metabolic model of Bacteroides sp D2, version 2.01: 16 reactions and 33 genes.

1. Amylomaltase (maltotriose), EC 2.4.1.25
   Maltose + maltotriose → D-glucose + Maltotetraose  (cytosol)
   Genes: 556259.3.peg.3902
   MetaNetX MNXR94163

2. beta-glucosidase (methyl-alpha-D-glucoside), EC 3.2.1.21
   H2O + alpha-Methyl-D-glucoside ⇌ D-glucose + methanol  (cytosol)
   Genes: 556259.3.peg.1400 or (556259.3.peg.1975 and 556259.3.peg.823) or (556259.3.peg.2053 and 556259.3.peg.2054) or 556259.3.peg.2142 or (556259.3.peg.2236 and 556259.3.peg.2237) or 556259.3.peg.2254 or 556259.3.peg.2414 or 556259.3.peg.2523 or 556259.3.peg.2530 or 556259.3.peg.2661 or 556259.3.peg.2679 or 556259.3.peg.3006 or (556259.3.peg.3131 and 556259.3.peg.3132) or 556259.3.peg.3136 or 556259.3.peg.832
   MetaNetX MNXR94312

3. beta-glucosidase, EC 3.2.1.21
   H2O + beta-Methylglucoside ⇌ D-glucose + methanol  (cytosol)
   Genes: 556259.3.peg.1400 or (556259.3.peg.1975 and 556259.3.peg.823) or (556259.3.peg.2053 and 556259.3.peg.2054) or 556259.3.peg.2142 or (556259.3.peg.2236 and 556259.3.peg.2237) or 556259.3.peg.2254 or 556259.3.peg.2414 or 556259.3.peg.2523 or 556259.3.peg.2530 or 556259.3.peg.2661 or 556259.3.peg.2679 or 556259.3.peg.3006 or (556259.3.peg.3131 and 556259.3.peg.3132) or 556259.3.peg.3136 or 556259.3.peg.832
   MetaNetX MNXR94313

4. Maltose phosphorylase, EC 2.4.1.8
   Maltose + phosphate ⇌ beta D-Glucose 1-phosphate + D-glucose  (cytosol)
   Genes: 556259.3.peg.4062
   MetaNetX MNXR93724

5. alpha,alpha-Trehalose:orthophosphate beta-D-glucosyltransferase, EC 2.4.1.64
   phosphate + Trehalose ⇌ beta D-Glucose 1-phosphate + D-glucose  (cytosol)
   Genes: 556259.3.peg.4062
   MetaNetX MNXR93767

6. Amylomaltase (maltotetraose), EC 2.4.1.25
   Maltose + Maltotetraose → D-glucose + maltopentaose  (cytosol)
   Genes: 556259.3.peg.3902
   MetaNetX MNXR94164

7. Amylomaltase (maltopentaose), EC 2.4.1.25
   Maltose + maltopentaose → D-glucose + Maltohexaose  (cytosol)
   Genes: 556259.3.peg.3902
   MetaNetX MNXR94165

8. Amylomaltase (maltohexaose), EC 2.4.1.25
   Maltose + Maltohexaose → D-glucose + maltoheptaose  (cytosol)
   Genes: 556259.3.peg.3902
   MetaNetX MNXR94166

9. 1,4-beta-D-Glucan glucohydrolase, EC 3.2.1.21
   cellobiose + H2O → 2 D-glucose  (cytosol)
   Genes: 556259.3.peg.1400 or (556259.3.peg.1975 and 556259.3.peg.823) or (556259.3.peg.2053 and 556259.3.peg.2054) or 556259.3.peg.2142 or (556259.3.peg.2236 and 556259.3.peg.2237) or 556259.3.peg.2254 or 556259.3.peg.2414 or 556259.3.peg.2523 or 556259.3.peg.2530 or 556259.3.peg.2661 or 556259.3.peg.2679 or 556259.3.peg.3006 or (556259.3.peg.3131 and 556259.3.peg.3132) or 556259.3.peg.3136 or 556259.3.peg.832
   MetaNetX MNXR6106

10. beta-fructofuranosidase, EC 3.2.1.26
   H2O + Sucrose 6-phosphate → D-Fructose + D-Glucose 6-phosphate  (cytosol)
   Genes: 556259.3.peg.3149 or 556259.3.peg.3459
   MetaNetX MNXR82862

11. alpha,alpha-trehalose-phosphate synthase (UDP-forming), EC 2.4.1.15
   D-Glucose 6-phosphate + UDPglucose → H+ + alpha,alpha-Trehalose 6-phosphate + UDP  (cytosol)
   Genes: 556259.3.peg.4154
   MetaNetX MNXR69996

12. trehalose-phosphatase, EC 3.1.3.12
   H2O + alpha,alpha-Trehalose 6-phosphate → phosphate + Trehalose  (cytosol)
   Genes: 556259.3.peg.4154
   MetaNetX MNXR5121

13. Glycogen phosphorylase, EC 2.4.1.1
   Glycogen + H+ + phosphate ⇌ D-Glucose 1-phosphate + glycogen(n-1)  (cytosol)
   Genes: 556259.3.peg.4975

14. Glucose-1-phosphate cytidylyltransferase (EC 2.7.7.33)
   CTP + D-Glucose 1-phosphate + H+ ⇌ CDPglucose + Diphosphate  (cytosol)
   Genes: 556259.3.peg.3577 or 556259.3.peg.880
   MetaNetX MNXR71287

15. Alpha-Glucosidase, EC 3.2.1.20
   H2O + Maltose → 2 D-glucose  (cytosol)
   Genes: 556259.3.peg.1521 or 556259.3.peg.2346 or 556259.3.peg.4498 or 556259.3.peg.4765 or 556259.3.peg.727
   KEGG R00028; MetaNetX MNXR101350

16. maltose O-acetyltransferase, EC 2.3.1.79
   Acetyl-CoA + Maltose ⇌ Acetyl-maltose + CoA  (cytosol)
   Genes: 556259.3.peg.1645
   MetaNetX MNXR3392

Subsystem: Starch and sucrose metabolism